One subsystem of EMBL GEMs Pisciglobus halotolerans DSM 27630, a genome-scale metabolic model of Pisciglobus halotolerans DSM 27630: 8 reactions and 8 genes.
The model file names no subsystems; reactions are grouped by the subsystem or pathway that their identifiers have in BiGG, VMH, KEGG or MetaCyc, so a group may be only a fragment of its pathway.

reaction | equation | compartment | EC | gene rule | PMID
Phosphoribosylaminoimidazole carboxylase | 5-amino-1-(5-phospho-D-ribosyl)imidazole + ATP + Bicarbonate => 5-phosphoribosyl-5-carboxyaminoimidazole + ADP + H+ + Phosphate | cytosol | 6.3.4.18 | WP_092092214.1 | -
Phosphoribosylaminoimidazole carboxylase (mutase rxn) | 5-amino-1-(5-phospho-D-ribosyl)imidazole-4-carboxylate <=> 5-phosphoribosyl-5-carboxyaminoimidazole | cytosol | 5.4.99.18 | - | -
Orotidine-5'-phosphate decarboxylase | H+ + Orotidine 5'-phosphate => CO2 + UMP | cytosol | 4.1.1.23 | WP_092093713.1 | -
Orotate phosphoribosyltransferase | Orotidine 5'-phosphate + Diphosphate <=> Orotate + 5-Phospho-alpha-D-ribose 1-diphosphate | cytosol | 2.4.2.10 | WP_092093715.1 | -
Guanylate kinase  GMPdATP | DATP + GMP <=> DADP + GDP | cytosol | 2.7.4.8 | WP_047391291.1 | -
GMP reductase | GMP + 2 H+ + NADPH => IMP + NADP+ + Ammonium | cytosol | 1.7.1.7 | WP_092091727.1 | -
IMP dehydrogenase | H2O + IMP + NAD+ => H+ + NADH + Xanthosine 5'-phosphate | cytosol | 1.1.1.205 | WP_092092707.1 or WP_092093315.1 | -
GMP synthase | ATP + L-Glutamine + H2O + Xanthosine 5'-phosphate => AMP + L-Glutamate + GMP + 2 H+ + Diphosphate | cytosol | 6.3.5.2 | WP_092091163.1 | -

Genes: WP_092092214.1, WP_047391291.1, WP_092091727.1, WP_092091163.1, WP_092092707.1, WP_092093315.1, WP_092093713.1, WP_092093715.1

Subsystem: Purine and Pyrimidine Biosynthesis